Organism: Rattus norvegicus (translated from human by orthology)

Regulation collected from pathway and interaction resources:
A0A0G2JSI8 regulates transcription of [this gene product] [HTRIdb; PMID 20610535]
Gcm1 (Chorion-specific transcription factor GCMa) induces transcription of [this gene product] [ExTRI, TRRUST, DoRothEA confidence D; PMID 20484742]

Target: Ervfrd-1
Identifier: Q5G5D4